Glutathione biosynthesis in Burkholderia ambifaria AMMD

Class: Sulfur metabolism. Proteins placed by automatic annotation (unreviewed entries).

Sub-pathway: glutathione from L-cysteine and L-glutamate
Step 1 of 2: glutamate--cysteine ligase (EC 6.3.2.2). Genes: gshA (Bamb_3202, Q0BAR5)
  L-cysteine + L-glutamate + ATP = gamma-L-glutamyl-L-cysteine + ADP + phosphate + H(+) [RHEA:13285]
Step 2 of 2: glutathione synthase (EC 6.3.2.3). Genes: gshB (Bamb_2918, Q0BBJ9)
  gamma-L-glutamyl-L-cysteine + glycine + ATP = glutathione + ADP + phosphate + H(+) [RHEA:13557]
